Pathway: Flagellar assembly - Vibrio gazogenes
KEGG pathway vga02040
Organism: Vibrio gazogenes (Prokaryotes > Bacteria > other Gammaproteobacteria > Vibrio)
Derived from the reference map by orthology, which does not show that the pathway is active here.
Class: Cellular Processes > Cell motility

Genes
- BSQ33_04110: flagellar hook-basal body complex protein FliE [K02408]
- BSQ33_04105: flagellar M-ring protein FliF [K02409]
- BSQ33_04100: flagellar motor switch protein FliG [K02410]
- BSQ33_04095: flagellar assembly protein FliH [K02411]
- fliI (BSQ33_04090): flagellum-specific ATP synthase FliI [K02412; EC 7.4.2.8]
- BSQ33_04085: flagellar protein FliJ [K02413]
- BSQ33_04080: hypothetical protein [K02414]
- fliL (BSQ33_04075): flagellar basal body-associated protein FliL [K02415]
- BSQ33_08090: flagellar basal body-associated protein FliL [K02415]
- BSQ33_04070: flagellar motor switch protein FliM [K02416]
- BSQ33_04065: flagellar motor switch protein FliN [K02417]
- BSQ33_04060: flagellar biosynthetic protein FliO [K02418]
- BSQ33_04055: flagellar biosynthetic protein FliP [K02419]
- BSQ33_04050: flagellar biosynthetic protein FliQ [K02420]
- BSQ33_04045: flagellar biosynthetic protein FliR [K02421]
- BSQ33_03835: flagellar biosynthesis protein FlhA [K02400]
- BSQ33_04040: flagellar biosynthesis protein FlhB [K02401]
- BSQ33_04510: flagella basal body P-ring formation protein FlgA [K02386]
- flgB (BSQ33_04495): flagellar basal body rod protein FlgB [K02387]
- BSQ33_04490: flagellar basal body rod protein FlgC [K02388]
- BSQ33_04485: flagellar biosynthesis protein FlgD [K02389]
- BSQ33_04480: flagellar hook protein FlgE [K02390]
- BSQ33_04475: flagellar biosynthesis protein FlgF [K02391]
- BSQ33_04470: flagellar basal-body rod protein FlgG [K02392]
- BSQ33_04465: flagellar basal body L-ring protein [K02393]
- BSQ33_04460: flagellar biosynthesis protein FlgI [K02394]
- BSQ33_04455: flagellar rod assembly protein/muramidase FlgJ [K02395]
- BSQ33_04450: flagellar hook-associated protein FlgK [K02396]
- BSQ33_04430: hook associated protein [K02397]
- BSQ33_04530: hypothetical protein [K24344]
- BSQ33_04525: flagellar biosynthesis protein FlgP [K09860]
- BSQ33_04535: flagellar basal-body protein [K24343]
- BSQ33_10560: flagellar protein MotX [K21217]
- BSQ33_13850: flagellar protein MotY [K21218]
- BSQ33_04420: flagellin [K02406]
- BSQ33_04425: flagellin [K02406]
- BSQ33_04150: flagellin B [K02406]
- BSQ33_04155: flagellin [K02406]
- BSQ33_04160: flagellin [K02406]
- fliD (BSQ33_04140): flagellar filament capping protein FliD [K02407]
- BSQ33_04130: flagellar export chaperone FliS [K02422]
- BSQ33_13445: flagellar motor protein PomA [K02556]
- motB (BSQ33_13450): flagellar motor protein MotB [K02557]
- BSQ33_04515: flagellar biosynthesis anti-sigma factor FlgM [K02398]
- BSQ33_04520: molecular chaperone [K02399]
- BSQ33_05770: RNA polymerase sigma factor RpoD [K03086]
- BSQ33_04125: sigma-54-dependent Fis family transcriptional regulator [K10941]
- BSQ33_10910: RNA polymerase factor sigma-54 [K03092]
- BSQ33_04115: sigma-54-dependent Fis family transcriptional regulator [K10943]
- BSQ33_03820: RNA polymerase sigma factor FliA [K02405]
